Organism: Acinetobacter suaedae. Proteins placed by automatic annotation (unreviewed entries).

Sub-pathway: dimethylallyl diphosphate from (2E)-4-hydroxy-3-methylbutenyl diphosphate
Step 1 of 1: 4-hydroxy-3-methylbut-2-enyl diphosphate reductase (EC 1.17.7.4). Genes: ispH (F2A31_01430, A0A5P1UNE2)
  isopentenyl diphosphate + 2 oxidized [2Fe-2S]-[ferredoxin] + H2O = (2E)-4-hydroxy-3-methylbut-2-enyl diphosphate + 2 reduced [2Fe-2S]-[ferredoxin] + 2 H(+) [RHEA:24488]
  dimethylallyl diphosphate + 2 oxidized [2Fe-2S]-[ferredoxin] + H2O = (2E)-4-hydroxy-3-methylbut-2-enyl diphosphate + 2 reduced [2Fe-2S]-[ferredoxin] + 2 H(+) [RHEA:24825]

Pathway: dimethylallyl diphosphate biosynthesis (isoprenoid biosynthesis) in Acinetobacter suaedae.
